A KEGG organism pathway
Organism: Celeribacter marinus (Prokaryotes > Bacteria > Alphaproteobacteria > Celeribacter)
Projected from a reference pathway through KEGG orthologs, so not all of it need apply to this organism.

Reaction sequence 1:
(1) Pantothenate => D-4'-Phosphopantothenate. ATP + Pantothenate <=> ADP + D-4'-Phosphopantothenate (R03018, EC 2.7.1.33). Catalysed by type III pantothenate kinase: IMCC12053_2416.
(2) D-4'-Phosphopantothenate => (R)-4'-Phosphopantothenoyl-L-cysteine. CTP + D-4'-Phosphopantothenate + L-Cysteine <=> CMP + Diphosphate + (R)-4'-Phosphopantothenoyl-L-cysteine (R04231, EC 6.3.2.5). Catalysed by phosphopantothenoylcysteine decarboxylase / phosphopantothenate---cysteine ligase: IMCC12053_2980.
(3) (R)-4'-Phosphopantothenoyl-L-cysteine => Pantetheine 4'-phosphate. (R)-4'-Phosphopantothenoyl-L-cysteine <=> Pantetheine 4'-phosphate + CO2 (R03269, EC 4.1.1.36). Catalysed by phosphopantothenoylcysteine decarboxylase / phosphopantothenate---cysteine ligase: IMCC12053_2980.
(4) Pantetheine 4'-phosphate <=> Dephospho-CoA. ATP + Pantetheine 4'-phosphate <=> Diphosphate + Dephospho-CoA (R03035, EC 2.7.7.3). Catalysed by pantetheine-phosphate adenylyltransferase: IMCC12053_760.
(5) Dephospho-CoA => CoA. ATP + Dephospho-CoA <=> ADP + CoA (R00130, EC 2.7.1.24). Catalysed by dephospho-CoA kinase: IMCC12053_1769.

Reaction sequence 2:
(1) Uracil <=> 5,6-Dihydrouracil. 5,6-Dihydrouracil + NAD+ <=> Uracil + NADH + H+ (R00977, EC 1.3.1.1). Catalysed by dihydropyrimidine dehydrogenase (NAD+) subunit PreT: IMCC12053_2190; dihydropyrimidine dehydrogenase (NAD+) subunit PreA: IMCC12053_2189.
(2) 5,6-Dihydrouracil => 3-Ureidopropionate. 5,6-Dihydrouracil + H2O <=> 3-Ureidopropionate (R02269, EC 3.5.2.2). Catalysed by dihydropyrimidinase: IMCC12053_2184.
(3) 3-Ureidopropionate => beta-Alanine. 3-Ureidopropionate + H2O <=> beta-Alanine + CO2 + Ammonia (R00905, EC 3.5.1.6). Catalysed by beta-ureidopropionase / N-carbamoyl-L-amino-acid hydrolase: IMCC12053_2185.
(4) New starting compound: Thymine => (R)-5,6-Dihydrothymine. (R)-5,6-Dihydrothymine + NAD+ <=> Thymine + NADH + H+ (R11026, EC 1.3.1.1). Catalysed by dihydropyrimidine dehydrogenase (NAD+) subunit PreT: IMCC12053_2190; dihydropyrimidine dehydrogenase (NAD+) subunit PreA: IMCC12053_2189.
(5) (R)-5,6-Dihydrothymine => (R)-3-Ureidoisobutyrate. (R)-5,6-Dihydrothymine + H2O <=> (R)-3-Ureidoisobutyrate (R03055, EC 3.5.2.2). Catalysed by dihydropyrimidinase: IMCC12053_2184.
(6) (R)-3-Ureidoisobutyrate => (R)-3-Amino-2-methylpropanoate. (R)-3-Ureidoisobutyrate + H2O <=> (R)-3-Amino-2-methylpropanoate + CO2 + Ammonia (R04666, EC 3.5.1.6). Catalysed by beta-ureidopropionase / N-carbamoyl-L-amino-acid hydrolase: IMCC12053_2185.

Reaction sequence 3 (genes listed for only part of it):
(1) L-Valine <=> 3-Methyl-2-oxobutanoic acid. L-Valine + 2-Oxoglutarate <=> 3-Methyl-2-oxobutanoic acid + L-Glutamate (R01214, EC 2.6.1.42). Catalysed by branched-chain amino acid aminotransferase: IMCC12053_1849.
(2) 3-Methyl-2-oxobutanoic acid => 2-Dehydropantoate. 5,10-Methylenetetrahydrofolate + 3-Methyl-2-oxobutanoic acid + H2O <=> Tetrahydrofolate + 2-Dehydropantoate (R01226, EC 2.1.2.11). Catalysed by 3-methyl-2-oxobutanoate hydroxymethyltransferase: IMCC12053_2972.
(3) 2-Dehydropantoate <=> (R)-Pantoate. Reaction R02472. No gene is listed for this step.
(4) New starting compound: L-Aspartate => beta-Alanine. Reaction R00489. No gene is listed for this step.
(5) (R)-Pantoate + beta-Alanine => Pantothenate. ATP + (R)-Pantoate + beta-Alanine <=> AMP + Diphosphate + Pantothenate (R02473, EC 6.3.2.1). Catalysed by pantoate--beta-alanine ligase: IMCC12053_2971.

Further reactions:
  3-Aminopropanal => beta-Alanine. 3-Aminopropanal + NAD+ + H2O <=> beta-Alanine + NADH + H+ (R00904, EC 1.2.1.3). Catalysed by aldehyde dehydrogenase (NAD+): IMCC12053_1158.
  Pantetheine 4'-phosphate <=> Dephospho-CoA. Dephospho-CoA + H2O <=> Pantetheine 4'-phosphate + AMP (R03036, EC 3.6.1.9). Catalysed by nucleoside triphosphate diphosphatase: IMCC12053_361.
  CoA + Apo-[acyl-carrier protein] => Acyl-carrier protein + Adenosine 3',5'-bisphosphate. CoA + Apo-[acyl-carrier protein] <=> Adenosine 3',5'-bisphosphate + Acyl-carrier protein (R01625, EC 2.7.8.7). Catalysed by holo-[acyl-carrier protein] synthase: IMCC12053_1524.
  Pyruvate => (S)-2-Acetolactate. (S)-2-Acetolactate + CO2 <=> 2 Pyruvate (R00226, EC 2.2.1.6). Catalysed by acetolactate synthase I/II/III large subunit: IMCC12053_2300, IMCC12053_263; acetolactate synthase I/III small subunit: IMCC12053_2301.
  (S)-2-Acetolactate => (R)-2,3-Dihydroxy-3-methylbutanoate. (R)-2,3-Dihydroxy-3-methylbutanoate + NADP+ <=> (S)-2-Acetolactate + NADPH + H+ (R04439, EC 1.1.1.86). Catalysed by ketol-acid reductoisomerase: IMCC12053_2460.
  (R)-2,3-Dihydroxy-3-methylbutanoate => 3-Methyl-2-oxobutanoic acid. (R)-2,3-Dihydroxy-3-methylbutanoate <=> 3-Methyl-2-oxobutanoic acid + H2O (R04441, EC 4.2.1.9). Catalysed by dihydroxy-acid dehydratase: IMCC12053_1869.
  Pantetheine => Pantetheine 4'-phosphate. ATP + Pantetheine <=> ADP + Pantetheine 4'-phosphate (R02971, EC 2.7.1.33). Catalysed by type III pantothenate kinase: IMCC12053_2416.
  N-((R)-Pantothenoyl)-L-cysteine => (R)-4'-Phosphopantothenoyl-L-cysteine. ATP + N-((R)-Pantothenoyl)-L-cysteine <=> ADP + (R)-4'-Phosphopantothenoyl-L-cysteine (R04391, EC 2.7.1.33). Catalysed by type III pantothenate kinase: IMCC12053_2416.

Name of this pathway: Pantothenate and CoA biosynthesis - Celeribacter marinus
KEGG pathway cmar00770
Class: Metabolism > Metabolism of cofactors and vitamins

Modules complete in this genome:
  Valine/isoleucine biosynthesis, pyruvate => valine / 2-oxobutanoate => isoleucine (M00019)
  Pyrimidine degradation, uracil => beta-alanine, thymine => 3-aminoisobutanoate (M00046)
  Coenzyme A biosynthesis, pantothenate => CoA (M00120)
